Organism: Zoysia japonica ssp. nagirizaki
Source: MapMan bin assignment (PLAZA 5.0)

Genes assigned to this bin (6):
Zjn_sc00001.1.g07100.1.sm.mkhc, Zjn_sc00008.1.g11350.1.sm.mk, Zjn_sc00008.1.g11360.1.cf.mkhc, Zjn_sc00008.1.g11370.1.sm.mkhc, Zjn_sc00008.1.g11390.1.sm.mkhc, Zjn_sc00112.1.g00730.1.sm.mkhc

MapMan bin: Solute transport > carrier-mediated transport > nucleoside transporter (ENT)
Identifier: 24.2.16
Parent bin: Solute transport > carrier-mediated transport
